Gluconeogenesis in Christensenella minuta

Class: Carbohydrate biosynthesis. Proteins placed by automatic annotation (unreviewed entries).

Member: fructose-bisphosphatase (EC 3.1.3.11). Genes: fbp (HMPREF3293_01291, A0A136Q537)
  beta-D-fructose 1,6-bisphosphate + H2O = beta-D-fructose 6-phosphate + phosphate [RHEA:11064]
Member: glucose-6-phosphate isomerase (EC 5.3.1.9). Genes: pgi (HMPREF3293_02000, A0A136Q261)
  alpha-D-glucose 6-phosphate = beta-D-fructose 6-phosphate [RHEA:11816]
Member: triose-phosphate isomerase (EC 5.3.1.1). Genes: tpiA (HMPREF3293_02762, A0A136Q1X8)
  D-glyceraldehyde 3-phosphate = dihydroxyacetone phosphate [RHEA:18585]
Member: phosphoenolpyruvate carboxykinase (ATP) (EC 4.1.1.49). Genes: pckA (HMPREF3293_01335, A0A136Q5C1)
  oxaloacetate + ATP = phosphoenolpyruvate + ADP + CO2 [RHEA:18617]
